# Styrene degradation - Brucella pseudintermedia
KEGG pathway bpsn00643
Organism: Brucella pseudintermedia (Prokaryotes > Bacteria > Alphaproteobacteria > Brucella)
Projected from a reference pathway through KEGG orthologs, so not all of it need apply to this organism.
Class: Metabolism > Xenobiotics biodegradation and metabolism

[Reactions]
  Acrylamide => Acrylic acid. Acrylic acid + Ammonia <=> Acrylamide + H2O (R05551, EC 3.5.1.4). Catalysed by amidase: NIK97_16705.
  3-Vinylcatechol => 2-Hydroxy-6-oxoocta-2,4,7-trienoate. 3-Vinylcatechol + Oxygen <=> 2-Hydroxy-6-oxoocta-2,4,7-trienoate (R05404, EC 1.13.11.2). Catalysed by catechol 2,3-dioxygenase: NIK97_01965.
  2-Phenylacetamide => Phenylacetic acid. 2-Phenylacetamide + H2O <=> Phenylacetic acid + Ammonia (R02540, EC 3.5.1.4). Catalysed by amidase: NIK97_16705.
